Prephenate biosynthesis in Mycobacterium europaeum

Class: Metabolic intermediate biosynthesis. Proteins placed by automatic annotation (unreviewed entries).

Sub-pathway: prephenate from chorismate
Step 1 of 1: chorismate mutase (EC 5.4.99.5). Genes: BN000_03455 (A0A0U1DH11)
  chorismate = prephenate [RHEA:13897]
